# Predicted complex CERS4-METTL6-STIM1-TMEM87A
Organism: Homo sapiens
Complex Portal accession: CPX-17078

Components:
1. STIM1 (Stromal interaction molecule 1, UniProt Q13586)
2. TMEM87A (Golgi-pH regulating cation channel, UniProt Q8NBN3)
3. METTL6 (tRNA N(3)-cytidine methyltransferase METTL6, UniProt Q8TCB7)
4. CERS4 (Ceramide synthase 4, UniProt Q9HA82)

hu.MAP: huMAP3_10661.1
Evidence: machine learning method evidence used in automatic assertion (ECO:0008004)